phaeogem Hapterophycus canaliculatus MALE: superpathway of pyrimidine deoxyribonucleotides de novo biosynthesis (E. coli)
Organism: Hapterophycus canaliculatus
10 reactions and 102 genes.

reaction | equation | compartment | EC | gene rule | PMID
CDPREDUCT-RXN | CDP + a reduced thioredoxin -> dCDP + an oxidized thioredoxin + H2O | cytosol | - | (H_canaliculatus_M_contigs182_2_1 and H_canaliculatus_M_contigs25775_1_1) or (H_canaliculatus_M_contigs54774_1_1 and H_canaliculatus_M_contigs9824_1_1 and H_canaliculatus_M_contigs23781_1_1) or (H_canaliculatus_M_contigs503_1_2) or (H_canaliculatus_M_contigs47157_1_1) or (H_canaliculatus_M_contigs30016_1_1) or (H_canaliculatus_M_contigs36755_1_1) or (H_canaliculatus_M_contigs14695_1_1 and H_canaliculatus_M_contigs24238_1_1) or (H_canaliculatus_M_contigs182_2_1) or (H_canaliculatus_M_contigs1000_2_1) or (H_canaliculatus_M_contigs11715_1_1) or (H_canaliculatus_M_contigs23781_1_1) or (H_canaliculatus_M_contigs56341_1_1 and H_canaliculatus_M_contigs75169_1_1) or (H_canaliculatus_M_contigs11715_1_1 and H_canaliculatus_M_contigs47157_1_1) or (H_canaliculatus_M_contigs54774_1_1 and H_canaliculatus_M_contigs14695_1_1 and H_canaliculatus_M_contigs24238_1_1 and H_canaliculatus_M_contigs9824_1_1 and H_canaliculatus_M_contigs23781_1_1) or (H_canaliculatus_M_contigs30016_1_1 and H_canaliculatus_M_contigs9681_1_1) or (H_canaliculatus_M_contigs9681_1_1) or (H_canaliculatus_M_contigs1923_1_1 and H_canaliculatus_M_contigs75169_1_1 and H_canaliculatus_M_contigs32695_1_1 and H_canaliculatus_M_contigs47223_1_1 and H_canaliculatus_M_contigs56341_1_1) or (H_canaliculatus_M_contigs1923_1_1) or (H_canaliculatus_M_contigs72867_1_1) or (H_canaliculatus_M_contigs33528_1_1) or (H_canaliculatus_M_contigs66153_1_1) or (H_canaliculatus_M_contigs9824_1_1) or (H_canaliculatus_M_contigs47223_1_1) or (H_canaliculatus_M_contigs71811_1_1) | -
ATP:nucleoside-diphosphate phosphatransferase | ATP + dCDP -> ADP + dCTP | cytosol | - | (H_canaliculatus_M_contigs9681_1_1) or (H_canaliculatus_M_contigs30016_1_1) or (H_canaliculatus_M_contigs7820_1_1) or (H_canaliculatus_M_contigs24190_1_1) or (H_canaliculatus_M_contigs12287_1_1) or (H_canaliculatus_M_contigs11677_1_1) or (H_canaliculatus_M_contigs34650_1_4) or (H_canaliculatus_M_contigs17133_1_1 and H_canaliculatus_M_contigs20217_1_1 and H_canaliculatus_M_contigs16587_1_1) or (H_canaliculatus_M_contigs9301_1_1) or (H_canaliculatus_M_contigs29272_2_1) or (H_canaliculatus_M_contigs1285_1_1) or (H_canaliculatus_M_contigs6801_1_1) or (H_canaliculatus_M_contigs17133_1_1 and H_canaliculatus_M_contigs16587_1_1) or (H_canaliculatus_M_contigs75454_1_1) or (H_canaliculatus_M_contigs14695_1_1 and H_canaliculatus_M_contigs24238_1_1) or (H_canaliculatus_M_contigs30064_1_1 and H_canaliculatus_M_contigs3822_1_1) or (H_canaliculatus_M_contigs5416_2_1 and H_canaliculatus_M_contigs2400_2_1) or (H_canaliculatus_M_contigs37629_1_1) or (H_canaliculatus_M_contigs17381_1_1) or (H_canaliculatus_M_contigs75894_1_1) or (H_canaliculatus_M_contigs3822_1_1) or (H_canaliculatus_M_contigs36755_1_1) or (H_canaliculatus_M_contigs5416_2_1) or (H_canaliculatus_M_contigs23781_1_1) or (H_canaliculatus_M_contigs23820_2_1) or (H_canaliculatus_M_contigs54774_1_1 and H_canaliculatus_M_contigs9824_1_1 and H_canaliculatus_M_contigs23781_1_1) or (H_canaliculatus_M_contigs30064_1_1) or (H_canaliculatus_M_contigs16587_1_1) or (H_canaliculatus_M_contigs30016_1_1 and H_canaliculatus_M_contigs9681_1_1) or (H_canaliculatus_M_contigs7820_1_1 and H_canaliculatus_M_contigs24190_1_1) or (H_canaliculatus_M_contigs6571_1_1 and H_canaliculatus_M_contigs34650_1_4) or (H_canaliculatus_M_contigs75894_1_1 and H_canaliculatus_M_contigs18167_1_2) or (H_canaliculatus_M_contigs1923_1_1 and H_canaliculatus_M_contigs75169_1_1 and H_canaliculatus_M_contigs32695_1_1 and H_canaliculatus_M_contigs47223_1_1 and H_canaliculatus_M_contigs56341_1_1) or (H_canaliculatus_M_contigs54774_1_1 and H_canaliculatus_M_contigs14695_1_1 and H_canaliculatus_M_contigs24238_1_1 and H_canaliculatus_M_contigs9824_1_1 and H_canaliculatus_M_contigs23781_1_1) or (H_canaliculatus_M_contigs2400_2_1) or (H_canaliculatus_M_contigs6571_1_1) or (H_canaliculatus_M_contigs21497_2_1) or (H_canaliculatus_M_contigs1923_1_1) or (H_canaliculatus_M_contigs21497_2_1 and H_canaliculatus_M_contigs9301_1_1) or (H_canaliculatus_M_contigs66153_1_1) or (H_canaliculatus_M_contigs9824_1_1) or (H_canaliculatus_M_contigs50625_1_1) or (H_canaliculatus_M_contigs3658_1_1) or (H_canaliculatus_M_contigs72867_1_1) or (H_canaliculatus_M_contigs33528_1_1) | -
RIBONUCLEOSIDE-DIP-REDUCTII-RXN | CDP + a reduced NrdH glutaredoxin-like protein -> dCDP + H2O + an oxidized NrdH glutaredoxin-like protein | cytosol | - | (H_canaliculatus_M_contigs503_1_2) or (H_canaliculatus_M_contigs30016_1_1 and H_canaliculatus_M_contigs9681_1_1) | -
RXN0-722 | UDP + a reduced NrdH glutaredoxin-like protein -> dUDP + an oxidized NrdH glutaredoxin-like protein + H2O | cytosol | - | (H_canaliculatus_M_contigs503_1_2) or (H_canaliculatus_M_contigs30016_1_1 and H_canaliculatus_M_contigs9681_1_1) | -
ATP:nucleoside-diphosphate phosphatransferase | ATP + dUDP -> ADP + dUTP | cytosol | - | (H_canaliculatus_M_contigs24190_1_1) or (H_canaliculatus_M_contigs2400_2_1) or (H_canaliculatus_M_contigs29272_2_1) or (H_canaliculatus_M_contigs9301_1_1) or (H_canaliculatus_M_contigs6571_1_1) or (H_canaliculatus_M_contigs17133_1_1 and H_canaliculatus_M_contigs16587_1_1) or (H_canaliculatus_M_contigs12287_1_1) or (H_canaliculatus_M_contigs9681_1_1) or (H_canaliculatus_M_contigs3822_1_1) or (H_canaliculatus_M_contigs1285_1_1) or (H_canaliculatus_M_contigs36755_1_1) or (H_canaliculatus_M_contigs34650_1_4) or (H_canaliculatus_M_contigs6801_1_1) or (H_canaliculatus_M_contigs11677_1_1) or (H_canaliculatus_M_contigs5416_2_1) or (H_canaliculatus_M_contigs30016_1_1) or (H_canaliculatus_M_contigs6571_1_1 and H_canaliculatus_M_contigs34650_1_4) or (H_canaliculatus_M_contigs7820_1_1) or (H_canaliculatus_M_contigs5416_2_1 and H_canaliculatus_M_contigs2400_2_1) or (H_canaliculatus_M_contigs21497_2_1 and H_canaliculatus_M_contigs9301_1_1) or (H_canaliculatus_M_contigs16587_1_1) or (H_canaliculatus_M_contigs14695_1_1 and H_canaliculatus_M_contigs24238_1_1) or (H_canaliculatus_M_contigs66153_1_1) or (H_canaliculatus_M_contigs1923_1_1) or (H_canaliculatus_M_contigs54774_1_1 and H_canaliculatus_M_contigs9824_1_1 and H_canaliculatus_M_contigs23781_1_1) or (H_canaliculatus_M_contigs21497_2_1) or (H_canaliculatus_M_contigs9824_1_1) or (H_canaliculatus_M_contigs23781_1_1) or (H_canaliculatus_M_contigs3658_1_1) or (H_canaliculatus_M_contigs50625_1_1) or (H_canaliculatus_M_contigs30064_1_1 and H_canaliculatus_M_contigs3822_1_1) or (H_canaliculatus_M_contigs17133_1_1 and H_canaliculatus_M_contigs20217_1_1 and H_canaliculatus_M_contigs16587_1_1) or (H_canaliculatus_M_contigs75454_1_1) or (H_canaliculatus_M_contigs37629_1_1) or (H_canaliculatus_M_contigs17381_1_1) or (H_canaliculatus_M_contigs7820_1_1 and H_canaliculatus_M_contigs24190_1_1) or (H_canaliculatus_M_contigs23820_2_1) or (H_canaliculatus_M_contigs30064_1_1) or (H_canaliculatus_M_contigs75894_1_1) or (H_canaliculatus_M_contigs1923_1_1 and H_canaliculatus_M_contigs75169_1_1 and H_canaliculatus_M_contigs32695_1_1 and H_canaliculatus_M_contigs47223_1_1 and H_canaliculatus_M_contigs56341_1_1) or (H_canaliculatus_M_contigs75894_1_1 and H_canaliculatus_M_contigs18167_1_2) or (H_canaliculatus_M_contigs54774_1_1 and H_canaliculatus_M_contigs14695_1_1 and H_canaliculatus_M_contigs24238_1_1 and H_canaliculatus_M_contigs9824_1_1 and H_canaliculatus_M_contigs23781_1_1) or (H_canaliculatus_M_contigs30016_1_1 and H_canaliculatus_M_contigs9681_1_1) or (H_canaliculatus_M_contigs72867_1_1) or (H_canaliculatus_M_contigs33528_1_1) | -
nucleotide diphosphatase | dUTP + H2O -> H+ + dUMP + diphosphate | cytosol | - | (H_canaliculatus_M_contigs7570_1_1 and H_canaliculatus_M_contigs37893_1_1) or (H_canaliculatus_M_contigs36929_2_2) or (H_canaliculatus_M_contigs59237_2_1) or (H_canaliculatus_M_contigs48248_1_1 and H_canaliculatus_M_contigs12584_4_1 and H_canaliculatus_M_contigs50933_1_1 and H_canaliculatus_M_contigs66991_1_2 and H_canaliculatus_M_contigs12584_1_2 and H_canaliculatus_M_contigs21132_1_1 and H_canaliculatus_M_contigs12584_2_1) or (H_canaliculatus_M_contigs7395_1_1) or (H_canaliculatus_M_contigs50463_1_1) or (H_canaliculatus_M_contigs66991_1_2) or (H_canaliculatus_M_contigs12003_1_1 and H_canaliculatus_M_contigs6442_1_1) or (H_canaliculatus_M_contigs50933_1_1) or (H_canaliculatus_M_contigs74472_1_1) or (H_canaliculatus_M_contigs15620_1_1) or (H_canaliculatus_M_contigs59784_1_1 and H_canaliculatus_M_contigs15243_1_1) or (H_canaliculatus_M_contigs65639_2_1 and H_canaliculatus_M_contigs7395_1_1) or (H_canaliculatus_M_contigs14588_1_1) or (H_canaliculatus_M_contigs21132_1_1) or (H_canaliculatus_M_contigs76927_1_1 and H_canaliculatus_M_contigs50463_1_1 and H_canaliculatus_M_contigs59237_2_1) or (H_canaliculatus_M_contigs34655_1_1) or (H_canaliculatus_M_contigs12003_1_1) or (H_canaliculatus_M_contigs9806_2_1) or (H_canaliculatus_M_contigs76927_1_1 and H_canaliculatus_M_contigs50463_1_1) or (H_canaliculatus_M_contigs15243_1_1) or (H_canaliculatus_M_contigs8677_1_1) or (H_canaliculatus_M_contigs7570_1_1) or (H_canaliculatus_M_contigs48248_1_1 and H_canaliculatus_M_contigs66991_1_2 and H_canaliculatus_M_contigs12584_1_2) or (H_canaliculatus_M_contigs37893_1_1) or (H_canaliculatus_M_contigs12584_4_1 and H_canaliculatus_M_contigs50933_1_1) or (H_canaliculatus_M_contigs69713_1_1) or (H_canaliculatus_M_contigs76927_1_1) or (H_canaliculatus_M_contigs53219_1_1 and H_canaliculatus_M_contigs5346_1_1) or (H_canaliculatus_M_contigs30283_1_1 and H_canaliculatus_M_contigs21720_1_1 and H_canaliculatus_M_contigs65511_1_1) or (H_canaliculatus_M_contigs2685_3_1) or (H_canaliculatus_M_contigs6787_1_3) or (H_canaliculatus_M_contigs44874_1_1) or (H_canaliculatus_M_contigs67120_1_1 and H_canaliculatus_M_contigs34867_1_1) or (H_canaliculatus_M_contigs30283_1_1 and H_canaliculatus_M_contigs65511_1_1) or (H_canaliculatus_M_contigs65990_1_1 and H_canaliculatus_M_contigs17998_1_3) or (H_canaliculatus_M_contigs5346_1_1) or (H_canaliculatus_M_contigs34867_1_1) or (H_canaliculatus_M_contigs12584_2_1 and H_canaliculatus_M_contigs12584_4_1 and H_canaliculatus_M_contigs50933_1_1) or (H_canaliculatus_M_contigs12584_1_2) or (H_canaliculatus_M_contigs43946_1_1) or (H_canaliculatus_M_contigs8677_1_1 and H_canaliculatus_M_contigs36929_2_2) or (H_canaliculatus_M_contigs69049_1_1) or (H_canaliculatus_M_contigs48248_1_1) or (H_canaliculatus_M_contigs69713_1_1 and H_canaliculatus_M_contigs74472_1_1 and H_canaliculatus_M_contigs43946_1_1) or (H_canaliculatus_M_contigs65639_2_1) | -
5,10-Methylenetetrahydrofolate:dUMP C-methyltransferase | a 5,10-methylenetetrahydrofolate + dUMP -> dTMP + a 7,8-dihydrofolate | cytosol | - | (H_canaliculatus_M_contigs26966_1_1 and H_canaliculatus_M_contigs76533_1_1) or (H_canaliculatus_M_contigs11178_3_1) or (H_canaliculatus_M_contigs48289_1_1) or (H_canaliculatus_M_contigs7204_2_1) or (H_canaliculatus_M_contigs1254_1_1) or (H_canaliculatus_M_contigs8900_1_2) or (H_canaliculatus_M_contigs8900_1_2 and H_canaliculatus_M_contigs11178_3_1) or (H_canaliculatus_M_contigs26966_1_1) | -
ATP:dTMP phosphotransferase | ATP + dTMP -> ADP + dTDP | cytosol | - | (H_canaliculatus_M_contigs9237_1_1) or (H_canaliculatus_M_contigs60695_1_1) or (H_canaliculatus_M_contigs49320_1_1) or (H_canaliculatus_M_contigs42996_1_1) or (H_canaliculatus_M_contigs9050_2_2) or (H_canaliculatus_M_contigs9050_2_2 and H_canaliculatus_M_contigs49320_1_1 and H_canaliculatus_M_contigs9237_1_1) or (H_canaliculatus_M_contigs75454_1_1) or (H_canaliculatus_M_contigs60695_1_1 and H_canaliculatus_M_contigs15468_1_1 and H_canaliculatus_M_contigs9237_1_1 and H_canaliculatus_M_contigs49320_1_1 and H_canaliculatus_M_contigs9050_2_2) | -
ATP:nucleoside-diphosphate phosphatransferase | ATP + dTDP -> dTTP + ADP | cytosol | - | (H_canaliculatus_M_contigs1285_1_1) or (H_canaliculatus_M_contigs17133_1_1 and H_canaliculatus_M_contigs16587_1_1) or (H_canaliculatus_M_contigs6801_1_1) or (H_canaliculatus_M_contigs29272_2_1) or (H_canaliculatus_M_contigs36755_1_1) or (H_canaliculatus_M_contigs34650_1_4) or (H_canaliculatus_M_contigs3822_1_1) or (H_canaliculatus_M_contigs11677_1_1) or (H_canaliculatus_M_contigs54774_1_1 and H_canaliculatus_M_contigs9824_1_1 and H_canaliculatus_M_contigs23781_1_1) or (H_canaliculatus_M_contigs24190_1_1) or (H_canaliculatus_M_contigs30064_1_1) or (H_canaliculatus_M_contigs9301_1_1) or (H_canaliculatus_M_contigs12287_1_1) or (H_canaliculatus_M_contigs7820_1_1) or (H_canaliculatus_M_contigs23781_1_1) or (H_canaliculatus_M_contigs75894_1_1) or (H_canaliculatus_M_contigs30016_1_1) or (H_canaliculatus_M_contigs5416_2_1) or (H_canaliculatus_M_contigs75894_1_1 and H_canaliculatus_M_contigs18167_1_2) or (H_canaliculatus_M_contigs14695_1_1 and H_canaliculatus_M_contigs24238_1_1) or (H_canaliculatus_M_contigs5416_2_1 and H_canaliculatus_M_contigs2400_2_1) or (H_canaliculatus_M_contigs1923_1_1 and H_canaliculatus_M_contigs75169_1_1 and H_canaliculatus_M_contigs32695_1_1 and H_canaliculatus_M_contigs47223_1_1 and H_canaliculatus_M_contigs56341_1_1) or (H_canaliculatus_M_contigs30064_1_1 and H_canaliculatus_M_contigs3822_1_1) or (H_canaliculatus_M_contigs54774_1_1 and H_canaliculatus_M_contigs14695_1_1 and H_canaliculatus_M_contigs24238_1_1 and H_canaliculatus_M_contigs9824_1_1 and H_canaliculatus_M_contigs23781_1_1) or (H_canaliculatus_M_contigs6571_1_1 and H_canaliculatus_M_contigs34650_1_4) or (H_canaliculatus_M_contigs23820_2_1) or (H_canaliculatus_M_contigs17381_1_1) or (H_canaliculatus_M_contigs9681_1_1) or (H_canaliculatus_M_contigs16587_1_1) or (H_canaliculatus_M_contigs30016_1_1 and H_canaliculatus_M_contigs9681_1_1) or (H_canaliculatus_M_contigs7820_1_1 and H_canaliculatus_M_contigs24190_1_1) or (H_canaliculatus_M_contigs21497_2_1) or (H_canaliculatus_M_contigs6571_1_1) or (H_canaliculatus_M_contigs1923_1_1) or (H_canaliculatus_M_contigs2400_2_1) or (H_canaliculatus_M_contigs21497_2_1 and H_canaliculatus_M_contigs9301_1_1) or (H_canaliculatus_M_contigs66153_1_1) or (H_canaliculatus_M_contigs9824_1_1) or (H_canaliculatus_M_contigs3658_1_1) or (H_canaliculatus_M_contigs50625_1_1) or (H_canaliculatus_M_contigs17133_1_1 and H_canaliculatus_M_contigs20217_1_1 and H_canaliculatus_M_contigs16587_1_1) or (H_canaliculatus_M_contigs75454_1_1) or (H_canaliculatus_M_contigs37629_1_1) or (H_canaliculatus_M_contigs72867_1_1) or (H_canaliculatus_M_contigs33528_1_1) | -
UDPREDUCT-RXN | UDP + a reduced thioredoxin -> dUDP + an oxidized thioredoxin + H2O | cytosol | - | (H_canaliculatus_M_contigs182_2_1 and H_canaliculatus_M_contigs25775_1_1) or (H_canaliculatus_M_contigs54774_1_1 and H_canaliculatus_M_contigs9824_1_1 and H_canaliculatus_M_contigs23781_1_1) or (H_canaliculatus_M_contigs503_1_2) or (H_canaliculatus_M_contigs47157_1_1) or (H_canaliculatus_M_contigs30016_1_1) or (H_canaliculatus_M_contigs182_2_1) or (H_canaliculatus_M_contigs36755_1_1) or (H_canaliculatus_M_contigs11715_1_1) or (H_canaliculatus_M_contigs1000_2_1) or (H_canaliculatus_M_contigs30016_1_1 and H_canaliculatus_M_contigs9681_1_1) or (H_canaliculatus_M_contigs23781_1_1) or (H_canaliculatus_M_contigs56341_1_1 and H_canaliculatus_M_contigs75169_1_1) or (H_canaliculatus_M_contigs11715_1_1 and H_canaliculatus_M_contigs47157_1_1) or (H_canaliculatus_M_contigs54774_1_1 and H_canaliculatus_M_contigs14695_1_1 and H_canaliculatus_M_contigs24238_1_1 and H_canaliculatus_M_contigs9824_1_1 and H_canaliculatus_M_contigs23781_1_1) or (H_canaliculatus_M_contigs14695_1_1 and H_canaliculatus_M_contigs24238_1_1) or (H_canaliculatus_M_contigs9681_1_1) or (H_canaliculatus_M_contigs1923_1_1) or (H_canaliculatus_M_contigs72867_1_1) or (H_canaliculatus_M_contigs33528_1_1) or (H_canaliculatus_M_contigs66153_1_1) or (H_canaliculatus_M_contigs1923_1_1 and H_canaliculatus_M_contigs75169_1_1 and H_canaliculatus_M_contigs32695_1_1 and H_canaliculatus_M_contigs47223_1_1 and H_canaliculatus_M_contigs56341_1_1) or (H_canaliculatus_M_contigs47223_1_1) or (H_canaliculatus_M_contigs9824_1_1) or (H_canaliculatus_M_contigs71811_1_1) | -